UMP biosynthesis I

Organism: Quercus lobata
Source: ValleyoakCyc enzyme list, placed on PMN pathways by enzyme name (computationally predicted pathway/genome database)

Identifier: PWY-5686
Synonyms: uridine-5'-phosphate biosynthesis I; de novo biosynthesis of uridine-5'-phosphate I; de novo biosynthesis of uridine-5'-monophosphate I
Pathway class: UMP Biosynthesis
Part of: superpathway of pyrimidine deoxyribonucleotides de novo biosynthesis; superpathway of pyrimidine ribonucleotides de novo biosynthesis
Linked pathways: UMP -> UTP and CTP de novo biosynthesis; L-aspartate -> L-aspartate biosynthesis; L-glutamine -> L-glutamine biosynthesis I
Evidence in the reference record: experimental

Summary (from the reference record of this pathway):
General background: Besides purines (see superpathway of purine nucleotides de novo biosynthesis I) pyrimidines represent the other class of nucleotides found in all living organisms. Pyrimidines belong to the most important cellular components involved in growth, development and reproduction of plants as well as a large number of essential metabolic progressions such as interconversions from sugar to polysaccharides to glycoproteins and phospholipids [PMID 12369616] [PMID 14977572] [PMID 16024685] [PMID 16669783]. The de novo biosynthesis of pyrimidine nucleotide (this pathway) appears to be one of the most ancient biochemical pathways as it is evolutionary conserved in all species. Although the enzymatic steps in this pathway are conserved throughout all living beings some differences in the enzymes are perceptible between plants and other organisms. While in plants the first three steps are catalyzed by three different proteins such as in bacteria mammals proceed via one multifunctional protein, i.e. CAD (Carbamoylphosphate/synthase-Aspartate/transcarbamoylase-Dihydroorotase) [PMID 8619816]. But then, the last two steps of the pathway are carried out by a bi-functional enzyme in plants and mammals (UMP synthetase) [PMID 2876681] [PMID 9490773] whereas bacteria express two separate proteins for that purpose. Insofar, the plant pathway in terms of enzymes resembles a chimera between prokaryotes and other eukaryotic organisms. All the enzymatic steps but one takes place in the chloroplast [PMID 16664505]. The one exception is the reaction catalyzed by dihydroorotate dehydrogenase, forming orotate (OA) from dihydroorotate (DHO) that has been found to occur in the mitochondria. Therefore the de novo pyrimidine biosynthesis pathway is distributed between two different subcellular locations implying the involvement of transporters. These transporters have to organize the transport of DHO into and OR out of the mitochondria to provide the UMP synthase with the substrate for the final reaction that forms UMP. So far, none of those transporters have been identified yet but recent research concerning a large family of nucleoside transporters in Arabidopsis thaliana indicate that some of them may be functional complementary to transporters involved in yeast pyrimidine metabolism such as the yeast uracil permease [PMID 12810710]. About the pathway: The de novo pyrimidine nucleotide biosynthetic pathway comprises of six enzymatic steps converting carbamoyl phosphate (CP), aspartate and 5-phosphoribosyl-1-pyrophosphate (PRPP) to the first pyrimidin, i.e. uridine-5'-monophosphate (UMP). The first enzyme, carbamoylphosphate synthase (CPSase) forms carbamoyl-phosphate which is not only an intermediate of pyrimidine synthesis but also a precursor for arginine biosynthesis I (via L-ornithine). The CPAse in plants consists of two subunits which are encoded by different genes. The small subunit (CarA - At3g27740) of CPAse exhibits glutamine amidotransferase activity (EC 6.3.5.5) whereas the large subunit (CarB - At1g29900) catalyzes the CPAse reaction (see ammonium + CO2 + 2 ATP + H2O → carbamoyl-phosphate + 2 ADP + phosphate + 3 H+) and is discussed as having regulatory properties. However, the enzyme has not yet been isolated and functionally characterized in Arabidosis. The next step catalyzed by aspartate transcarbamoylase (ATCase) condensates CP with aspartate and forms carbamoylaspartate (CA) [PMID 8041358] which is cyclizised in the following reaction top form the pyrimidine ring in dihydroorotate. The cDNA of Arabidopsis thaliana encoding for the corresponding enzyme, i.e. dihydroorotase has been isolated but remains to be characterized. The dihydroorotic dehydrogenase, the enzyme oxidizing dihydroorotate to yield orotate has been identified in Arabidopsis by functional complementation of auxotrophic yeast mutants [PMID 1303803] and its purified form shown to be structurally and biochemically different from the corresponding animal enzyme [PMID 12372626]. The final two steps, the condensation of orotate with PRPP forming orotidine 5'-monophosphate (OMP) followed by the decarboylation or OMP to finally form UMP is carried out by the bi-functional UMP synthase. The gene encoding this enzyme merges orotate phosphoribosyltransferase activity (5'-domain) and orotidylate decarboxylase acitivity (3'-domain) which has been shown by functional complementation in yeast mutants deficient in either one of those activities [PMID 8041358]. This step is considered as the rate-limiting step of the overall de novo biosynthesis of pyrimidine nucleotides [PMID 9490773].

Reaction steps:
1. 2 ATP + L-glutamine + hydrogen carbonate + H2O => L-glutamate + carbamoyl phosphate + 2 ADP + phosphate + 2 H+ (EC 6.3.5.5; CARBPSYN-RXN)
   enzyme: carbamoyl phosphate synthetase, encoded by QL06P051895, QL01P036935, QL10P011683
2. L-aspartate + carbamoyl phosphate => H+ + N-carbamoyl-L-aspartate + phosphate (EC 2.1.3.2; ASPCARBTRANS-RXN)
   enzyme: aspartate carbamoyltransferase, encoded by QL06P008756, QL08P007027
3. H+ + N-carbamoyl-L-aspartate => (S)-dihydroorotate + H2O (EC 3.5.2.3; DIHYDROOROT-RXN)
   enzyme: dihydroorotase, encoded by QL08P039365, QL08P039454
4. an electron-transfer quinone + (S)-dihydroorotate [in] => an electron-transfer quinol + orotate [in] (EC 1.3.5.2; DIHYDROOROTATE-DEHYDROGENASE-RXN; location: inner membrane (sensu Gram-negative Bacteria))
   enzyme: dihydroorotate dehydrogenase, encoded by QL06P048547, QL03P045749
5. 5-phospho-α-D-ribose 1-diphosphate + orotate => orotidine 5'-phosphate + diphosphate (EC 2.4.2.10; OROPRIBTRANS-RXN)
   enzyme: orotate phosphoribosyltransferase, encoded by QL04P014524, QL04P014886, QL04P014894
6. orotidine 5'-phosphate + H+ => UMP + CO2 (EC 4.1.1.23; OROTPDECARB-RXN)
   enzyme: orotidine-5'-phosphate decarboxylase, encoded by QL04P014524, QL04P014886, QL04P014894

Genes (12): CARA, CARB, QL10P011683, QL06P008756, QL08P007027, QL08P039365, QL08P039454, QL06P048547, QL03P045749, QL04P014524, QL04P014886, QL04P014894
